# Cell cycle organisation > mitosis and meiosis > sister chromatid separation > spindle assembly checkpoint machinery > checkpoint protein (BUB3)

Organism: Brassica oleracea
Source: MapMan bin assignment (PLAZA 5.0)

Genes assigned to this bin (3):
- BolC2t08706H
- BolC3t21252H
- BolC1t04418H

Identifier: 13.3.4.5.2
Parent bin: Cell cycle organisation > mitosis and meiosis > sister chromatid separation > spindle assembly checkpoint machinery
